Murein Biosynthesis in Sphaerotilus natans subsp natans DSM 6575
Subsystem of EMBL GEMs Sphaerotilus natans subsp natans DSM 6575, a genome-scale metabolic model of Sphaerotilus natans subsp natans DSM 6575. It holds 12 reactions and 8 genes.
The model file names no subsystems; reactions are grouped by the subsystem or pathway that their identifiers have in BiGG, VMH, KEGG or MetaCyc, so a group may be only a fragment of its pathway.

1. Murein D,D-carboxypeptidase (murein5p3p) (periplasm), EC 3.4.16.4
   H2O + Two linked disacharide pentapeptide and tripeptide murein units (uncrosslinked, middle of chain) => D-Alanine + Two linked disacharide tetrapeptide and tripeptide murein units (uncrosslinked, middle of chain)  (periplasm)
   Genes: WP_037479862.1 or WP_051632227.1

2. Murein L,D-carboxypeptidase (murein4p3p) (periplasm), EC 3.4.17.13
   H2O + Two linked disacharide tetrapeptide and tripeptide murein units (uncrosslinked, middle of chain) => D-Alanine + Two linked disacharide tripeptide murein units (uncrosslinked, middle of chain)  (periplasm)

3. Murein polymerizing transglycosylase
   2 Undecaprenyl-diphospho-N-acetylmuramoyl-(N-acetylglucosamine)-L-ala-D-glu-meso-2,6-diaminopimeloyl-D-ala-D-ala [cytosol] => 2 H+ [cytosol] + 2 Undecaprenyl diphosphate [cytosol] + Two linked disacharide pentapeptide murein units (uncrosslinked, middle of chain) [periplasm]
   Genes: WP_037480374.1 or WP_051631825.1 or WP_051631838.1 or WP_081838112.1 or (WP_037479334.1 and WP_081838112.1)

4. Murein crosslinking transpeptidase 1A:(A2pm->D-ala) (periplasm)
   Two linked disacharide pentapeptide murein units (uncrosslinked, middle of chain) => D-Alanine + Two disacharide linked murein units, pentapeptide crosslinked tetrapeptide (A2pm->D-ala) (middle of chain)  (periplasm)
   Genes: WP_037480374.1 or WP_076458930.1 or WP_081838112.1

5. Murein D,D-carboxypeptidase (murein5px4p) (periplasm), EC 3.4.16.4
   H2O + Two disacharide linked murein units, pentapeptide crosslinked tetrapeptide (A2pm->D-ala) (middle of chain) => D-Alanine + Two disacharide linked murein units, tetrapeptide corsslinked tetrapeptide (A2pm->D-ala) (middle of chain)  (periplasm)
   Genes: WP_037479862.1 or WP_051632227.1

6. Murein crosslinking transpeptidase 1B:(A2pm->A2pm) (periplasm)
   Two linked disacharide pentapeptide murein units (uncrosslinked, middle of chain) => D-Alanyl-D-alanine + Two disacharide linked murein units, pentapeptide corsslinked tripeptide (A2pm->A2pm) (middle of chain)  (periplasm)
   Genes: WP_081838112.1

7. Murein D,D-carboxypeptidase (murein5p5p) (periplasm), EC 3.4.16.4
   H2O + Two linked disacharide pentapeptide murein units (uncrosslinked, middle of chain) => D-Alanine + Two linked disacharide pentapeptide and tetrapeptide murein units (uncrosslinked, middle of chain)  (periplasm)
   Genes: WP_037479862.1 or WP_051632227.1

8. Murein D,D-carboxypeptidase (murein5p4p) (periplasm), EC 3.4.16.4
   H2O + Two linked disacharide pentapeptide and tetrapeptide murein units (uncrosslinked, middle of chain) => D-Alanine + Two linked disacharide tetrapeptide murein units (uncrosslinked, middle of chain)  (periplasm)
   Genes: WP_037479862.1 or WP_051632227.1

9. Murein L,D-carboxypeptidase (murein4p4p) (periplasm), EC 3.4.17.13
   H2O + Two linked disacharide tetrapeptide murein units (uncrosslinked, middle of chain) => D-Alanine + Two linked disacharide tetrapeptide and tripeptide murein units (uncrosslinked, middle of chain)  (periplasm)

10. Murein polymerizing transglycosylase 2 (three linked units)
   Undecaprenyl-diphospho-N-acetylmuramoyl-(N-acetylglucosamine)-L-ala-D-glu-meso-2,6-diaminopimeloyl-D-ala-D-ala [cytosol] + Two linked disacharide pentapeptide murein units (uncrosslinked, middle of chain) [periplasm] => H+ [cytosol] + Undecaprenyl diphosphate [cytosol] + Three linked disacharide pentapeptide murein units (uncrosslinked, middle of chain) [periplasm]
   Genes: WP_051631825.1 or WP_081838112.1 or (WP_037479334.1 and WP_081838112.1)

11. Murein crosslinking transpeptidase 1A:(A2pm->D-ala) (periplasm)
   Three linked disacharide pentapeptide murein units (uncrosslinked, middle of chain) => 2 D-Alanine + Three disacharide linked murein units (pentapeptide crosslinked tetrapeptide (A2pm->D-ala) tetrapeptide corsslinked tetrapeptide (A2pm->D-ala)) (middle of chain)  (periplasm)
   Genes: WP_037480374.1 or WP_076458930.1 or WP_081838112.1

12. Murein D,D-carboxypeptidase (murein5px4px4p) (periplasm), EC 3.4.16.4
   H2O + Three disacharide linked murein units (pentapeptide crosslinked tetrapeptide (A2pm->D-ala) tetrapeptide corsslinked tetrapeptide (A2pm->D-ala)) (middle of chain) => D-Alanine + Three disacharide linked murein units (tetrapeptide crosslinked tetrapeptide (A2pm->D-ala) & tetrapeptide corsslinked tetrapeptide (A2pm->D-ala)) (middle of chain)  (periplasm)
   Genes: WP_037479862.1 or WP_051632227.1